AGORA2 Cronobacter sakazakii ES15: Sphingolipid metabolism
Organism: Cronobacter sakazakii ES15
11 reactions and 13 genes.

1. N-Acetyl-D-galactosaminyl-(N-acetylneuraminyl)-D-galactosyl-D-glucosylceramide Hydrolase
   N-Acetyl-D-galactosaminyl-1,4-beta-N-acetylneuraminyl-2,3-alpha-D- galactosyl-1,4-beta-D-glucosylceramide + H2O ⇌ N-acetylneuraminate + GA2  (cytosol)
   Genes: ES15_RS10890 or WP_014728128.1 or ES15_RS13200 or WP_014729064.1 or bglX or ES15_RS03685

2. (N-Acetylneuraminyl)-D-galactosyl-D-glucosylceramide hydrolase
   beta-D-Galactosyl-1,4-beta-D-glucosylceramide + N-acetylneuraminate ⇌ alpha-N-acetylneuraminosyl-(2->3)-beta-D-galactosyl-(1->4)-beta-D-glucosylceramide(1-) + H2O  (cytosol)
   Genes: bglX or WP_014729064.1 or ES15_RS13200 or WP_014728128.1 or ES15_RS03685 or ES15_RS10890

3. beta-D-Galactosyl-1,4-beta-D-glucosylceramide galactohydrolase
   beta-D-Galactosyl-1,4-beta-D-glucosylceramide + H2O ⇌ D-Galactose + D-glucosyl-N-acylsphingosine  (cytosol)
   Genes: WP_014729670.1 or ES15_RS15355 or ES15_RS16965

4. beta-D-Galactosyl-1,4-beta-D-glucosylceramide galactohydrolase
   beta-D-Galactosyl-1,4-beta-D-glucosylceramide + H2O ⇌ beta D-Galactose + D-glucosyl-N-acylsphingosine  (cytosol)
   Genes: WP_014729670.1 or ES15_RS15355 or ES15_RS16965

5. Phosphatidate Phosphatase, EC 3.1.3.4
   ceramide 1-phosphate(2-) + H2O → N-acylsphingosine + phosphate  (cytosol)
   Genes: WP_014728620.1

6. Phosphatidate Phosphatase, EC 3.1.3.4
   H2O + sphingosine 1-phosphate(1-) → phosphate + sphingosine(1+)  (cytosol)
   Genes: WP_014728620.1

7. Sphingomyelin Phosphodiesterase, EC 3.1.4.12
   H2O + sphingomyelin betaine → choline phosphate(1-) + N-acylsphingosine + H+  (cytosol)
   Genes: WP_014728011.1 or ES15_RS02635

8. S-Adenosyl-L-Methionine:Phosphodimethylethanolamine N-Methyltransferase, EC 2.1.1.103
   Phosphodimethylethanolamine + S-Adenosyl-L-methionine ⇌ S-Adenosyl-L-homocysteine + choline phosphate(1-)  (cytosol)
   Genes: hemX

9. S-Adenosyl-L-Methionine:Methylethanolamine Phosphate N-Methyltransferase, EC 2.1.1.103
   N-methylethanolaminium phosphate(1-) + S-Adenosyl-L-methionine ⇌ Phosphodimethylethanolamine + S-Adenosyl-L-homocysteine + 2 H+  (cytosol)
   Genes: hemX

10. Sialidase, Cytosol (Neu2)
   N-acetylneuraminosyl-D-galactosyl-N-acetyl-D-galactosaminyl-(N-acetylneuraminosyl)-D-galactosyl-D-glucosylceramide dianion + H2O → N-acetylneuraminate + ganglioside GM1  (cytosol)
   Genes: WP_014728128.1 or WP_014729064.1 or ES15_RS13200 or bglX or ES15_RS03685 or ES15_RS10890

11. 3-Sn-Phosphatidate Phosphohydrolase Sphingolipid Metabolism, EC 3.1.3.4
   H2O + (2S,3R)-2-azaniumyl-3-hydroxyoctadecyl phosphate → phosphate + sphinganine(1+)  (cytosol)
   Genes: WP_014728620.1

Genes: ES15_RS10890, WP_014728128.1, ES15_RS13200, WP_014729064.1, bglX, ES15_RS03685, WP_014729670.1, ES15_RS15355, ES15_RS16965, WP_014728620.1, WP_014728011.1, ES15_RS02635, hemX